Secondary metabolism > phenolics > flavonoid biosynthesis > flavonol glycosides > flavonol-3-O-rhamnosyltransferase
Brassica napus, MapMan bin assignment (PLAZA 5.0)

Identifier: 9.2.2.7.2
Parent bin: Secondary metabolism > phenolics > flavonoid biosynthesis > flavonol glycosides

Genes assigned to this bin (2):
- A02p03930
- C02p08740
